Carbohydrate-active enzymes of one genome, by CAZy family (locus or protein name [GenBank protein]).
Glycoside Hydrolases (GH) in 45 proteins; GlycosylTransferases (GT) in 36 proteins; Polysaccharide Lyases (PL) in 2 proteins; Carbohydrate Esterases (CE) in 6 proteins; Carbohydrate-Binding Modules (CBM) in 14 proteins

GH3 (2): ACEPM2_03955 [XKP08809.1]; ACEPM2_05445 (NagZ) [XKP08157.1]
GH5 (1): ACEPM2_24715 [XKP09374.1]
GH6+CBM2 (1): ACEPM2_22640 (ChbA) [XKP09002.1]
GH13 (2): ACEPM2_24315 (TreY) [XKP09301.1]; ACEPM2_24290 (TreS) [XKP09296.1]
GH15 (1): ACEPM2_07950 [XKP08609.1]
GH18+CBM5 (1): ACEPM2_24110 [XKP09267.1]
GH23 (6): ACEPM2_00450 [XKP08933.1]; ACEPM2_03655 [XKP07822.1]; ACEPM2_12250 [XKP06067.1]; ACEPM2_14660 [XKP06516.1]; ACEPM2_09720 [XKP05606.1]; ACEPM2_04980 [XKP08067.1]
GH23+CBM50 (1): ACEPM2_09955 [XKP05647.1]
GH24 (2): ACEPM2_04505 [XKP07980.1]; ACEPM2_16875 [XKP06916.1]
GH28 (3): ACEPM2_08625 [XKP08736.1]; ACEPM2_21395 [XKP10269.1]; ACEPM2_21155 [XKP10225.1]
GH31 (1): ACEPM2_05720 [XKP08207.1]
GH32 (1): ACEPM2_19070 [XKP09842.1]
GH37 (1): ACEPM2_24100 (TreA) [XKP09265.1]
GH73 (1): ACEPM2_23760 (FlgJ) [XKP09200.1]
GH77 (1): ACEPM2_24310 (MalQ) [XKP09300.1]
GH102 (1): ACEPM2_14990 [XKP06570.1]
GH103 (2): ACEPM2_04700 (MltB) [XKP08016.1]; ACEPM2_19290 [XKP09884.1]
GH104 (1): ACEPM2_08915 [XKP05457.1]
GH135 (1): ACEPM2_18200 [XKP09696.1]
GH166+CE21 (2): ACEPM2_12175 [XKP06055.1]; ACEPM2_16600 [XKP06866.1]
GH186 (3): ACEPM2_24180 [XKP09277.1]; ACEPM2_16205 [XKP06794.1]; ACEPM2_15155 [XKP06603.1]
GH191 (1): ACEPM2_12010 [XKP08879.1]
GHnc (3): ACEPM2_19140 [XKP09855.1]; ACEPM2_15095 [XKP06591.1]; ACEPM2_21355 [XKP10261.1]
GHnc+GH13 (1): ACEPM2_24285 [XKP09295.1]
GT2 (11): ACEPM2_03540 [XKP08805.1]; ACEPM2_23575 [XKP09164.1]; ACEPM2_11810 [XKP05986.1]; ACEPM2_24045 (PgaC) [XKP09255.1]; ACEPM2_11815 [XKP05987.1]; ACEPM2_03545 [XKP07802.1]; ACEPM2_02205 [XKP07558.1]; ACEPM2_07240 [XKP08480.1]; ACEPM2_15160 (MdoH) [XKP06604.1]; ACEPM2_23680 [XKP09184.1]; ACEPM2_11805 [XKP05985.1]
GT4 (4): ACEPM2_12150 (PelF) [XKP06050.1]; ACEPM2_20480 [XKP10106.1]; ACEPM2_20460 [XKP10102.1]; ACEPM2_11205 [XKP08871.1]
GT5 (1): ACEPM2_24280 (GlgA) [XKP09294.1]
GT9 (3): ACEPM2_02900 (WaaF) [XKP07685.1]; ACEPM2_03565 (WaaC) [XKP07805.1]; ACEPM2_22385 (WaaC) [XKP08955.1]
GT19 (1): ACEPM2_07725 (LpxB) [XKP08571.1]
GT20 (2): ACEPM2_21895 (OtsA) [XKP10366.1]; ACEPM2_19985 (OtsA) [XKP10017.1]
GT28 (1): ACEPM2_14810 (MurG) [XKP06542.1]
GT30 (1): ACEPM2_03570 (WaaA) [XKP07806.1]
GT32 (1): ACEPM2_23570 [XKP09163.1]
GT51 (2): ACEPM2_14465 (MtgA) [XKP06481.1]; ACEPM2_15755 [XKP06715.1]
GT83 (2): ACEPM2_07255 [XKP08483.1]; ACEPM2_19520 [XKP09929.1]
GT104 (1): ACEPM2_05455 (EarP) [XKP08158.1]
GT119 (2): ACEPM2_00320 (RodA) [XKP07203.1]; ACEPM2_14815 (FtsW) [XKP06543.1]
GT121 (2): ACEPM2_02870 [XKP07680.1]; ACEPM2_11820 [XKP05988.1]
GT130 (1): ACEPM2_07130 [XKP08460.1]
GTnc (1): ACEPM2_22985 [XKP09057.1]
PL3 (1): ACEPM2_14460 [XKP06480.1]
PLnc (1): ACEPM2_20475 [XKP10105.1]
CE4 (1): ACEPM2_11390 (PuuE) [XKP05911.1]
CE4+GH153 (1): ACEPM2_24050 (PgaB) [XKP09256.1]
CE8 (1): ACEPM2_18755 [XKP10515.1]
CE11 (1): ACEPM2_14775 (LpxC) [XKP06535.1]
CBM32 (2): ACEPM2_24090 [XKP09263.1]; ACEPM2_18505 [XKP10512.1]
CBM32+CBM32 (1): ACEPM2_23140 [XKP09087.1]
CBM48+GH13 (3): ACEPM2_24305 (TreZ) [XKP09299.1]; ACEPM2_24295 (GlgB) [XKP09297.1]; ACEPM2_24300 (GlgX) [XKP09298.1]
CBM50 (4): ACEPM2_00350 [XKP08932.1]; ACEPM2_05685 [XKP08200.1]; ACEPM2_11525 (LysM) [XKP05934.1]; ACEPM2_06650 [XKP08371.1]
CBM63 (1): ACEPM2_04195 [XKP07922.1]

Name of this entry: Ralstonia pseudosolanacearum RUN3223.